One subsystem of EMBL GEMs Mycobacterium rutilum DSM 45405, a genome-scale metabolic model of Mycobacterium rutilum DSM 45405: 8 reactions and 13 genes.
The model file names no subsystems; reactions are grouped by the subsystem or pathway that their identifiers have in BiGG, VMH, KEGG or MetaCyc, so a group may be only a fragment of its pathway.

reaction | equation | compartment | EC | gene rule | PMID
BMNMSHS | Mycothiol (reduced) + Bimane -> 2 H+ + Bimane conjugated mycothiol (mtb) | cytosol | - | - | -
Cys-1D-myo-inositol 2-deoxy-D-glucopyranoside synthase | ATP + L-Cysteine + 1D-myo-inositol 2-deoxy-D-glucopyranoside -> AMP + 2 H+ + Diphosphate + Cys-1D-myo-inositol 2-deoxy-D-glucopyranoside | cytosol | - | WP_083408431.1 | -
CYTBD2 | 2 H+ [cytosol] + Menaquinol 8 [cytosol] + 0.5 O2 [cytosol] -> H2O [cytosol] + Menaquinone 8 [cytosol] + 2 H+ [extracellular space] | several | - | WP_083408919.1 and WP_083408920.1 and WP_083408921.1 and WP_083408922.1 | -
Formyl coa hydrolase | Formyl-CoA + H2O -> CoA + Formate + H+ | cytosol | 3.1.2.10 | WP_083409184.1 | -
MYCTR | NADP+ + 2 Mycothiol (reduced) <-> H+ + NADPH + Mycothiol (oxidized - dimer) | cytosol | - | WP_083409354.1 | -
MYCTR2 | Oxidized glutathione + 2 Mycothiol (reduced) <-> 2 Reduced glutathione + Mycothiol (oxidized - dimer) | cytosol | - | WP_083409354.1 | -
Peroxidase (multiple substrates) | Hydrogen peroxide + Methanol -> Formaldehyde + 2 H2O | cytosol | 1.11.1.7 | WP_083408611.1 | -
Aldehyde dehydrogenase  formaldehyde  NAD | Formaldehyde + H2O + NAD+ -> Formate + 2 H+ + NADH | cytosol | 1.2.1.46 | WP_083405703.1 or WP_083406137.1 or WP_083408300.1 or WP_083408947.1 or WP_083409603.1 | -

Subsystem: Redox Metabolism